2-deoxy-D-ribose 1-phosphate degradation in Alkalibacter saccharofermentans DSM 14828

Class: Carbohydrate degradation. Proteins placed by automatic annotation (unreviewed entries).

Sub-pathway: D-glyceraldehyde 3-phosphate and acetaldehyde from 2-deoxy-alpha-D-ribose 1-phosphate
Step 2 of 2: deoxyribose-phosphate aldolase (EC 4.1.2.4). Genes: deoC (SAMN02746064_00232, A0A1M4SEL4), deoC (SAMN02746064_00821, A0A1M4UTG3)
  2-deoxy-D-ribose 5-phosphate = D-glyceraldehyde 3-phosphate + acetaldehyde [RHEA:12821]
